AGORA2 Nocardioides massiliensis GD13: Tyrosine metabolism
Organism: Nocardioides massiliensis GD13
4 reactions and 5 genes.
Reactions are grouped by the subsystem they have in other AGORA2 strains.

reaction | equation | compartment | EC | gene rule | PMID
L_AROND: Arogenate dehydrogenase (NAD+) | L-Arogenate + Nicotinamide adenine dinucleotide <-> Carbon dioxide + Nicotinamide adenine dinucleotide - reduced + L-tyrosine | cytoplasm | 1.3.1.43 | Nocardioides_massiliensis_GD13.RAST.CDS.2030 | -
L_ARONR: Arogenate dehydrogenase (NADP+) | L-Arogenate + Nicotinamide adenine dinucleotide phosphate <-> Carbon dioxide + Nicotinamide adenine dinucleotide phosphate - reduced + L-tyrosine | cytoplasm | 1.3.1.78 | Nocardioides_massiliensis_GD13.RAST.CDS.2030 | -
TYRTA: Tyrosine Transaminase | 2-Oxoglutarate + L-tyrosine <-> 3-(4-hydroxyphenyl)pyruvate + L-glutamate | cytoplasm | 2.6.1.1, 2.6.1.5, 2.6.1.57, 2.6.1.9 | Nocardioides_massiliensis_GD13.RAST.CDS.3705 or (Nocardioides_massiliensis_GD13.RAST.CDS.1223 and Nocardioides_massiliensis_GD13.RAST.CDS.646) | -
34HPPOR: 4-Hydroxyphenylpyruvate:Oxygen Oxidoreductase | 3-(4-hydroxyphenyl)pyruvate + O2 -> Carbon dioxide + homogentisate | cytoplasm | 1.13.11.27 | Nocardioides_massiliensis_GD13.RAST.CDS.3621 | -